L-histidine biosynthesis in Streptomyces griseoaurantiacus

Class: Amino-acid biosynthesis. Proteins placed by automatic annotation (unreviewed entries).

Sub-pathway: L-histidine from 5-phospho-alpha-D-ribose 1-diphosphate
Step 1 of 9: ATP phosphoribosyltransferase (EC 2.4.2.17). Genes: hisG (OHN36_27410, A0A1G7HW06)
  1-(5-phospho-beta-D-ribosyl)-ATP + diphosphate = 5-phospho-alpha-D-ribose 1-diphosphate + ATP [RHEA:18473]
Step 2 of 9: phosphoribosyl-ATP diphosphatase (EC 3.6.1.31). Genes: hisE (OHN36_27405, A0A1G7HVT3)
  1-(5-phospho-beta-D-ribosyl)-ATP + H2O = 1-(5-phospho-beta-D-ribosyl)-5'-AMP + diphosphate + H(+) [RHEA:22828]
Step 5 of 9: imidazole glycerol-phosphate synthase (EC 4.3.2.10). Genes: hisF (OHN36_24725, A0A1G7PAM7)
  5-[(5-phospho-1-deoxy-D-ribulos-1-ylimino)methylamino]-1-(5-phospho-beta-D-ribosyl)imidazole-4-carboxamide + L-glutamine = D-erythro-1-(imidazol-4-yl)glycerol 3-phosphate + 5-amino-1-(5-phospho-beta-D-ribosyl)imidazole-4-carboxamide + L-glutamate + H(+) [RHEA:24793]
Step 5 of 9: imidazole glycerol-phosphate synthase (EC 4.3.2.10); glutaminase (EC 3.5.1.2). Genes: hisH (OHN36_24710, A0A1G7PB28)
  5-[(5-phospho-1-deoxy-D-ribulos-1-ylimino)methylamino]-1-(5-phospho-beta-D-ribosyl)imidazole-4-carboxamide + L-glutamine = D-erythro-1-(imidazol-4-yl)glycerol 3-phosphate + 5-amino-1-(5-phospho-beta-D-ribosyl)imidazole-4-carboxamide + L-glutamate + H(+) [RHEA:24793]
  L-glutamine + H2O = L-glutamate + NH4(+) [RHEA:15889]
Step 6 of 9: imidazoleglycerol-phosphate dehydratase (EC 4.2.1.19). Genes: hisB (OHN36_24700, A0A1G7PB91)
  D-erythro-1-(imidazol-4-yl)glycerol 3-phosphate = 3-(imidazol-4-yl)-2-oxopropyl phosphate + H2O [RHEA:11040]
Step 8 of 9: histidinol-phosphatase (EC 3.1.3.15). Genes: hisN (OHN36_10655, A0A1G7GHE8)
  L-histidinol phosphate + H2O = L-histidinol + phosphate [RHEA:14465]
